Lipoprotein biosynthesis (signal peptide cleavage) in Constantimarinum furrinae

Class: Protein modification. Proteins placed by automatic annotation (unreviewed entries).

Other members. Genes: lspA (ALE3EI_0801, A0A7G8PSR0)
